EMBL GEMs Streptomyces katrae S3: Citric Acid Cycle
Organism: Streptomyces katrae S3
12 reactions and 20 genes.
The model file names no subsystems; reactions are grouped by the subsystem or pathway that their identifiers have in BiGG, VMH, KEGG or MetaCyc, so a group may be only a fragment of its pathway.

1. Oxoglutarate dehydrogenase (dihydrolipoamide S-succinyltransferase), EC 2.3.1.61
   CoA + S Succinyldihydrolipoamide => Succinyl-CoA + Dihydrolipoamide  (cytosol)
   Genes: WP_079426333.1

2. Succinyl-CoA synthetase (ADP-forming), EC 6.2.1.5
   ATP + CoA + Succinate <=> ADP + Phosphate + Succinyl-CoA  (cytosol)
   Genes: WP_079429369.1 and WP_079429370.1

3. Fumarate reductase
   Fumarate + Menaquinol 8 => Menaquinone 8 + Succinate  (cytosol)
   Genes: (WP_007266035.1 and WP_079429407.1 and WP_079429408.1 and WP_079429409.1) or (WP_079429407.1 and WP_079429408.1 and WP_079429409.1 and WP_079429607.1) or (WP_079429407.1 and WP_079429408.1 and WP_079429409.1 and WP_079429608.1)

4. Fumarate reductase, EC 1.3.99.1
   2-Demethylmenaquinol 8 + Fumarate => 2-Demethylmenaquinone 8 + Succinate  (cytosol)
   Genes: (WP_007266035.1 and WP_079429407.1 and WP_079429408.1 and WP_079429409.1) or (WP_079429407.1 and WP_079429408.1 and WP_079429409.1 and WP_079429607.1) or (WP_079429407.1 and WP_079429408.1 and WP_079429409.1 and WP_079429608.1)

5. Fumarase, EC 4.2.1.2
   Fumarate + H2O <=> L-Malate  (cytosol)
   Genes: WP_079429566.1 or WP_079429573.1

6. Malate dehydrogenase, EC 1.1.1.37
   L-Malate + NAD+ <=> H+ + NADH + Oxaloacetate  (cytosol)
   Genes: WP_079429379.1

7. Citrate synthase, EC 2.3.3.3
   Acetyl-CoA + H2O + Oxaloacetate => Citrate + CoA + H+  (cytosol)
   Genes: WP_079427070.1 or WP_079429117.1 or WP_079430150.1 or WP_079430151.1

8. Aconitase, EC 4.2.1.3
   Citrate <=> Isocitrate  (cytosol)
   Genes: WP_079430263.1

9. Isocitrate dehydrogenase (NADP), EC 1.1.1.42
   Isocitrate + NADP+ <=> 2-Oxoglutarate + CO2 + NADPH  (cytosol)
   Genes: WP_079430698.1

10. 2 oxoglutarate decarboxylase, EC 4.1.1.71
   2-Oxoglutarate + H+ => CO2 + Succinic semialdehyde  (cytosol)
   Genes: WP_079429742.1

11. Citrate lyase, EC 4.1.3.6
   Citrate => Acetate + Oxaloacetate  (cytosol)
   Genes: WP_079430595.1

12. Succinate dehydrogenase, EC 1.3.5.1
   FADH2 + Fumarate => FAD + Succinate  (cytosol)
   Genes: (WP_007266035.1 and WP_079429407.1 and WP_079429408.1 and WP_079429409.1) or (WP_079429407.1 and WP_079429408.1 and WP_079429409.1 and WP_079429607.1) or (WP_079429407.1 and WP_079429408.1 and WP_079429409.1 and WP_079429608.1)